Organism: Moesziomyces aphidis. Proteins placed by automatic annotation (unreviewed entries).

Other members. Genes: PaG_03354 (W3VL69)

Pathway: FMN biosynthesis (cofactor biosynthesis) in Moesziomyces aphidis.
